Molybdopterin biosynthesis in Cucumis sativus

Class: Cofactor biosynthesis. Proteins placed by automatic annotation (unreviewed entries).

Member: molybdopterin synthase (EC 2.8.1.12). Genes: Csa_6G428010 (A0A0A0KEX7)
  2 [molybdopterin-synthase sulfur-carrier protein]-C-terminal-Gly-aminoethanethioate + cyclic pyranopterin phosphate + H2O = molybdopterin + 2 [molybdopterin-synthase sulfur-carrier protein]-C-terminal Gly-Gly + 2 H(+) [RHEA:26333]
Member: molybdopterin molybdotransferase (EC 2.10.1.1); molybdopterin adenylyltransferase (EC 2.7.7.75). Genes: Csa_1G600220 (A0A0A0LZS5), Csa_1G600210 (A0A0A0M2F9)
  adenylyl-molybdopterin + molybdate = Mo-molybdopterin + AMP + H(+) [RHEA:35047]
  molybdopterin + ATP + H(+) = adenylyl-molybdopterin + diphosphate [RHEA:31331]
Member: molybdopterin-synthase adenylyltransferase (EC 2.7.7.80); molybdopterin synthase sulfurtransferase (EC 2.8.1.11). Genes: MOCS3 (Csa_3G073960, A0A0A0L690)
  [molybdopterin-synthase sulfur-carrier protein]-C-terminal Gly-Gly + ATP + H(+) = [molybdopterin-synthase sulfur-carrier protein]-C-terminal Gly-Gly-AMP + diphosphate [RHEA:43616]
  [molybdopterin-synthase sulfur-carrier protein]-C-terminal Gly-Gly-AMP + S-sulfanyl-L-cysteinyl-[cysteine desulfurase] + AH2 = [molybdopterin-synthase sulfur-carrier protein]-C-terminal-Gly-aminoethanethioate + L-cysteinyl-[cysteine desulfurase] + A + AMP + 2 H(+) [RHEA:48612]
Member: cyclic pyranopterin monophosphate synthase (EC 4.6.1.17). Genes: Csa_7G329340 (A0A0A0K524)
  (8S)-3',8-cyclo-7,8-dihydroguanosine 5'-triphosphate = cyclic pyranopterin phosphate + diphosphate [RHEA:49580]
Member: cyclic pyranopterin monophosphate synthase (EC 4.6.1.17); GTP 3',8-cyclase (EC 4.1.99.22). Genes: Csa_7G429610 (A0A0A0K648)
  (8S)-3',8-cyclo-7,8-dihydroguanosine 5'-triphosphate = cyclic pyranopterin phosphate + diphosphate [RHEA:49580]
  GTP + AH2 + S-adenosyl-L-methionine = (8S)-3',8-cyclo-7,8-dihydroguanosine 5'-triphosphate + 5'-deoxyadenosine + L-methionine + A + H(+) [RHEA:49576]
Other members. Genes: Csa_5G649330 (A0A0A0KSV6)
